Upstream protein: Mgat5
Organism: Rattus norvegicus (translated from human by orthology)
Modification: phosphorylation
Evidence: text mining, prediction, high-throughput screens or automatic expansion of pathway diagrams; not curated as such by hand; the effect may be indirect

Proteins and sites reported downstream:
- Egfr: Tyr1091 [REACH, Sparser; PMID 19236842]